One subsystem of Candida_intermedia (sint-GEM), a genome-scale metabolic model of Sungouiella intermedia: 18 reactions and 16 genes.

1. phosphatidylinositol 3-kinase (1-16:0, 2-16:1), vacuolar membrane, EC 2.7.1.137, 2.7.11.1
   1-phosphatidyl-1D-myo-inositol (1-16:0, 2-16:1) + ATP → H+ + ADP + 1-phosphatidyl-1D-myo-inositol 3-phosphate (1-16:0, 2-16:1)  (vacuolar membrane)
   Genes: YBR097W and YLR240W
   Evidence: PMID 22345606

2. PI 3-P 5-kinase (1-16:0, 2-16:1), vacuolar membrane, EC 2.7.1.150
   ATP + 1-phosphatidyl-1D-myo-inositol 3-phosphate (1-16:0, 2-16:1) → H+ + ADP + 1-phosphatidyl-1D-myo-inositol 3,5-bisphosphate (1-16:0, 2-16:1)  (vacuolar membrane)
   Genes: YFR019W
   Evidence: PMID 22345606

3. phosphatidylinositol 3-kinase (1-16:1, 2-16:1), vacuolar membrane, EC 2.7.1.137, 2.7.11.1
   ATP + 1-phosphatidyl-1D-myo-inositol (1-16:1, 2-16:1) → H+ + ADP + 1-phosphatidyl-1D-myo-inositol 3-phosphate (1-16:1, 2-16:1)  (vacuolar membrane)
   Genes: YBR097W and YLR240W
   Evidence: PMID 22345606

4. PI 3-P 5-kinase (1-16:1, 2-16:1), vacuolar membrane, EC 2.7.1.150
   ATP + 1-phosphatidyl-1D-myo-inositol 3-phosphate (1-16:1, 2-16:1) → H+ + ADP + 1-phosphatidyl-1D-myo-inositol 3,5-bisphosphate (1-16:1, 2-16:1)  (vacuolar membrane)
   Genes: YFR019W
   Evidence: PMID 22345606

5. phosphatidylinositol 3-kinase (1-18:0, 2-16:1), vacuolar membrane, EC 2.7.1.137, 2.7.11.1
   ATP + 1-phosphatidyl-1D-myo-inositol (1-18:0, 2-16:1) → H+ + ADP + 1-phosphatidyl-1D-myo-inositol 3-phosphate (1-18:0, 2-16:1)  (vacuolar membrane)
   Genes: YBR097W and YLR240W
   Evidence: PMID 22345606

6. PI 3-P 5-kinase (1-18:0, 2-16:1), vacuolar membrane, EC 2.7.1.150
   ATP + 1-phosphatidyl-1D-myo-inositol 3-phosphate (1-18:0, 2-16:1) → H+ + ADP + 1-phosphatidyl-1D-myo-inositol 3,5-bisphosphate (1-18:0, 2-16:1)  (vacuolar membrane)
   Genes: YFR019W
   Evidence: PMID 22345606

7. phosphatidylinositol 3-kinase (1-18:1, 2-16:1), vacuolar membrane, EC 2.7.1.137, 2.7.11.1
   ATP + 1-phosphatidyl-1D-myo-inositol (1-18:1, 2-16:1) → H+ + ADP + 1-phosphatidyl-1D-myo-inositol 3-phosphate (1-18:1, 2-16:1)  (vacuolar membrane)
   Genes: YBR097W and YLR240W
   Evidence: PMID 22345606

8. PI 3-P 5-kinase (1-18:1, 2-16:1), vacuolar membrane, EC 2.7.1.150
   ATP + 1-phosphatidyl-1D-myo-inositol 3-phosphate (1-18:1, 2-16:1) → H+ + ADP + 1-phosphatidyl-1D-myo-inositol 3,5-bisphosphate (1-18:1, 2-16:1)  (vacuolar membrane)
   Genes: YFR019W
   Evidence: PMID 22345606

9. phosphatidylinositol 3-kinase (1-16:0, 2-18:1), vacuolar membrane, EC 2.7.1.137, 2.7.11.1
   ATP + 1-phosphatidyl-1D-myo-inositol (1-16:0, 2-18:1) → H+ + ADP + 1-phosphatidyl-1D-myo-inositol 3-phosphate (1-16:0, 2-18:1)  (vacuolar membrane)
   Genes: YBR097W and YLR240W
   Evidence: PMID 22345606

10. PI 3-P 5-kinase (1-16:0, 2-18:1), vacuolar membrane, EC 2.7.1.150
   ATP + 1-phosphatidyl-1D-myo-inositol 3-phosphate (1-16:0, 2-18:1) → H+ + ADP + 1-phosphatidyl-1D-myo-inositol 3,5-bisphosphate (1-16:0, 2-18:1)  (vacuolar membrane)
   Genes: YFR019W
   Evidence: PMID 22345606

11. phosphatidylinositol 3-kinase (1-16:1, 2-18:1), vacuolar membrane, EC 2.7.1.137, 2.7.11.1
   ATP + 1-phosphatidyl-1D-myo-inositol (1-16:1, 2-18:1) → H+ + ADP + 1-phosphatidyl-1D-myo-inositol 3-phosphate (1-16:1, 2-18:1)  (vacuolar membrane)
   Genes: YBR097W and YLR240W
   Evidence: PMID 22345606

12. PI 3-P 5-kinase (1-16:1, 2-18:1), vacuolar membrane, EC 2.7.1.150
   ATP + 1-phosphatidyl-1D-myo-inositol 3-phosphate (1-16:1, 2-18:1) → H+ + ADP + 1-phosphatidyl-1D-myo-inositol 3,5-bisphosphate (1-16:1, 2-18:1)  (vacuolar membrane)
   Genes: YFR019W
   Evidence: PMID 22345606

13. phosphatidylinositol 3-kinase (1-18:0, 2-18:1), vacuolar membrane, EC 2.7.1.137, 2.7.11.1
   ATP + 1-phosphatidyl-1D-myo-inositol (1-18:0, 2-18:1) → H+ + ADP + 1-phosphatidyl-1D-myo-inositol 3-phosphate (1-18:0, 2-18:1)  (vacuolar membrane)
   Genes: YBR097W and YLR240W
   Evidence: PMID 22345606

14. PI 3-P 5-kinase (1-18:0, 2-18:1), vacuolar membrane, EC 2.7.1.150
   ATP + 1-phosphatidyl-1D-myo-inositol 3-phosphate (1-18:0, 2-18:1) → H+ + ADP + 1-phosphatidyl-1D-myo-inositol 3,5-bisphosphate (1-18:0, 2-18:1)  (vacuolar membrane)
   Genes: YFR019W
   Evidence: PMID 22345606

15. phosphatidylinositol 3-kinase (1-18:1, 2-18:1), vacuolar membrane, EC 2.7.1.137, 2.7.11.1
   ATP + 1-phosphatidyl-1D-myo-inositol (1-18:1, 2-18:1) → H+ + ADP + 1-phosphatidyl-1D-myo-inositol 3-phosphate (1-18:1, 2-18:1)  (vacuolar membrane)
   Genes: YBR097W and YLR240W
   Evidence: PMID 22345606

16. PI 3-P 5-kinase (1-18:1, 2-18:1), vacuolar membrane, EC 2.7.1.150
   ATP + 1-phosphatidyl-1D-myo-inositol 3-phosphate (1-18:1, 2-18:1) → H+ + ADP + 1-phosphatidyl-1D-myo-inositol 3,5-bisphosphate (1-18:1, 2-18:1)  (vacuolar membrane)
   Genes: YFR019W
   Evidence: PMID 22345606

17. V-ATPase, Golgi, EC 3.1.-.-, 3.6.3.14
   ATP [cytoplasm] + H+ [cytoplasm] + H2O [cytoplasm] → ADP [cytoplasm] + 2 H+ [Golgi] + phosphate [cytoplasm]
   Genes: (YBR127C and YDL185W and YEL027W and YEL051W and YGR020C and YHR026W and YHR039C-A and YKL080W and YLR447C and YMR054W and YOR332W and YPL234C and YPR036W) or (YBR127C and YDL185W and YEL027W and YEL051W and YGR020C and YHR026W and YHR039C-A and YKL080W and YLR447C and YMR054W and YOR332W and YPL234C and YPR036W)
   Evidence: PMID 11278748, 11836511
   MetaNetX MNXR96133

18. V-ATPase, vacuole, EC 3.1.-.-, 3.6.3.14
   ATP [cytoplasm] + H+ [cytoplasm] + H2O [cytoplasm] → ADP [cytoplasm] + 2 H+ [vacuole] + phosphate [cytoplasm]
   Genes: (YBR127C and YDL185W and YEL027W and YEL051W and YGR020C and YHR026W and YHR039C-A and YKL080W and YLR447C and YMR054W and YOR332W and YPL234C and YPR036W) or (YBR127C and YDL185W and YEL027W and YEL051W and YGR020C and YHR026W and YHR039C-A and YKL080W and YLR447C and YMR054W and YOR332W and YPL234C and YPR036W)
   Evidence: PMID 11278748, 11836511
   MetaNetX MNXR96133

Genes: YBR097W, YLR240W, YFR019W, YBR127C, YDL185W, YEL027W, YEL051W, YGR020C, YHR026W, YHR039C-A, YKL080W, YLR447C, YMR054W, YOR332W, YPL234C, YPR036W

Subsystem: Phagosome